L-asparagine biosynthesis in Paramormyrops kingsleyae

Class: Amino-acid biosynthesis. Proteins placed by automatic annotation (unreviewed entries).

Sub-pathway: L-asparagine from L-aspartate (L-Gln route)
Step 1 of 1: asparagine synthase (glutamine-hydrolyzing) (EC 6.3.5.4). Genes: ENSPKIG00000010350.1 (A0A3B3SEP6)
  L-aspartate + L-glutamine + ATP + H2O = L-asparagine + L-glutamate + AMP + diphosphate + H(+) [RHEA:12228]
